One subsystem of IMPORTMODELS (hanpo-GEM), a genome-scale metabolic model of Rhodotorula toruloides: 30 reactions and 17 genes.

1. 1-pyrroline-5-carboxylate dehydrogenase, EC 1.2.1.88
   1-pyrroline-5-carboxylate + 2 H2O + NAD <=> H+ + L-glutamate + NADH  (mitochondrion)
   Genes: RHTO_07378
   Note: Included by getModelFromHomology

2. aspartate transaminase, EC 2.6.1.1
   L-glutamate + oxaloacetate => 2-oxoglutarate + L-aspartate  (mitochondrion)
   Genes: RHTO_01027
   Note: Included by getModelFromHomology

3. L-erythro-4-hydroxyglutamate:2-oxoglutarate aminotransferase, EC 2.6.1.1
   2-oxoglutarate + erythro-4-hydroxy-L-glutamic acid => 4-hydroxy-2-oxoglutarate + L-glutamate  (mitochondrion)
   Genes: RHTO_01027
   Note: Included by getModelFromHomology

4. adenosylmethionine decarboxylase, EC 4.1.1.50
   H+ + S-adenosyl-L-methionine => carbon dioxide + S-adenosylmethioninamine  (cytoplasm)
   Genes: RHTO_05506
   Note: Included by getModelFromHomology

5. spermidine synthase, EC 2.5.1.16
   putrescine + S-adenosylmethioninamine => 5'-S-methyl-5'-thioadenosine + H+ + spermidine  (cytoplasm)
   Genes: RHTO_04540
   Note: Included by getModelFromHomology

6. spermine synthase, EC 2.5.1.22
   S-adenosylmethioninamine + spermidine => 5'-S-methyl-5'-thioadenosine + H+ + spermine  (cytoplasm)
   Genes: RHTO_04540
   Note: Included by getModelFromHomology

7. poylamine oxidase, EC 1.5.3.17
   H2O + oxygen + spermine => 3-aminopropanal + hydrogen peroxide + spermidine  (cytoplasm)
   Genes: RHTO_05237
   Note: Identified from homology, manual curation

8. aldehyde dehydrogenase (acetylaldehyde, NAD), EC 1.2.1.5
   acetaldehyde + H2O + NAD => acetate + 2 H+ + NADH  (mitochondrion)
   Genes: RHTO_02062 or RHTO_04310 or RHTO_04425 or RHTO_05838
   Note: Included by getModelFromHomology

9. aldehyde dehydrogenase (acetylaldehyde, NADP), EC 1.2.1.5
   acetaldehyde + H2O + NADP(+) => acetate + 2 H+ + NADPH  (mitochondrion)
   Genes: RHTO_02062 or RHTO_04310 or RHTO_04425 or RHTO_05838
   Note: Included by getModelFromHomology

10. aldehyde dehydrogenase (indole-3-acetaldehyde, NAD), EC 1.2.1.5
   H2O + indol-3-ylacetaldehyde + NAD => 2 H+ + indole-3-acetate + NADH  (mitochondrion)
   Genes: RHTO_02062 or RHTO_04310 or RHTO_04425 or RHTO_05838
   Note: Included by getModelFromHomology

11. aldehyde dehydrogenase (indole-3-acetaldehyde, NADP), EC 1.2.1.5
   H2O + indol-3-ylacetaldehyde + NADP(+) => 2 H+ + indole-3-acetate + NADPH  (mitochondrion)
   Genes: RHTO_02062 or RHTO_04310 or RHTO_04425 or RHTO_05838
   Note: Included by getModelFromHomology

12. Aminobutyraldehyde dehydrogenase, EC 1.2.1.5
   4-aminobutanal + H2O + NAD => gamma-aminobutyrate + 2 H+ + NADH  (mitochondrion)
   Genes: RHTO_02062 or RHTO_04310 or RHTO_04425 or RHTO_05838
   Note: Included by getModelFromHomology

13. arginase, EC 3.5.3.1
   H2O + L-arginine => ornithine + urea  (cytoplasm)
   Genes: RHTO_05160
   Note: Included by getModelFromHomology

14. ornithine decarboxylase, EC 4.1.1.17
   H+ + ornithine => carbon dioxide + putrescine  (cytoplasm)
   Genes: RHTO_05034
   Note: Included by getModelFromHomology

15. ornithine transaminase, EC 2.6.1.13
   2-oxoglutarate + ornithine => L-glutamate + L-glutamic 5-semialdehyde  (cytoplasm)
   Genes: RHTO_02358
   Note: Included by getModelFromHomology

16. aspartate transaminase, EC 2.6.1.1
   2-oxoglutarate + L-aspartate <=> L-glutamate + oxaloacetate  (cytoplasm)
   Genes: RHTO_00425 or RHTO_01027
   Note: Included by getModelFromHomology

17. glutamate 5-kinase, EC 2.7.2.11
   ATP + L-glutamate => ADP + L-gamma-glutamyl phosphate  (cytoplasm)
   Genes: RHTO_02811
   Note: Included by getModelFromHomology

18. glutamate-5-semialdehyde dehydrogenase, EC 1.2.1.41
   H+ + L-gamma-glutamyl phosphate + NADPH => L-glutamic 5-semialdehyde + NADP(+) + phosphate  (cytoplasm)
   Genes: RHTO_05993
   Note: Included by getModelFromHomology

19. L-Glutamate 5-semialdehyde:NAD+ oxidoreductase, EC 1.5.1.12
   H2O + L-glutamic 5-semialdehyde + NAD <=> H+ + L-glutamate + NADH  (cytoplasm)
   Genes: RHTO_07378
   Note: Included by getModelFromHomology

20. aldehyde dehydrogenase (acetaldehyde, NADP), EC 1.2.1.4
   acetaldehyde + H2O + NADP(+) => acetate + 2 H+ + NADPH  (cytoplasm)
   Genes: RHTO_04310 or RHTO_04425 or RHTO_05838
   Note: Included by getModelFromHomology

21. aldehyde dehydrogenase (indole-3-acetaldehyde, NADP), EC 1.2.1.4
   H2O + indol-3-ylacetaldehyde + NADP(+) => 2 H+ + indole-3-acetate + NADPH  (cytoplasm)
   Genes: RHTO_04310 or RHTO_04425 or RHTO_05838
   Note: Included by getModelFromHomology

22. cytosine deaminase, EC 3.5.4.1
   cytosine + H+ + H2O => ammonium + uracil  (cytoplasm)
   Genes: RHTO_07998
   Note: Included by getModelFromHomology

23. L-1-pyrroline-3-hydroxy-5-carboxylate dehydrogenase, EC 1.2.1.88
   1-pyrroline-3-hydroxy-5-carboxylic acid + 2 H2O + NAD <=> erythro-4-hydroxy-L-glutamic acid + H+ + NADH  (mitochondrion)
   Genes: RHTO_07378
   Note: Included by getModelFromHomology

24. L-4-hydroxyglutamate semialdehyde dehydrogenase, EC 1.2.1.88
   H2O + L-4-hydroxyglutamic semialdehyde + NAD <=> erythro-4-hydroxy-L-glutamic acid + 2 H+ + NADH  (mitochondrion)
   Genes: RHTO_07378
   Note: Included by getModelFromHomology

25. L-erythro-4-hydroxyglutamate:2-oxoglutarate aminotransferase, EC 2.6.1.1
   2-oxoglutarate + erythro-4-hydroxy-L-glutamic acid => 4-hydroxy-2-oxoglutarate + L-glutamate  (cytoplasm)
   Genes: RHTO_00425 or RHTO_01027
   Note: Included by getModelFromHomology

26. L-hydroxyproline reductase (NADP), EC 1.5.1.2
   1-pyrroline-3-hydroxy-5-carboxylic acid + 2 H+ + NADPH => L-proline + NADP(+)  (cytoplasm)
   Genes: RHTO_04419
   Note: Included by getModelFromHomology

27. pyrroline-5-carboxylate reductase, EC 1.5.1.2
   1-pyrroline-5-carboxylate + 2 H+ + NADPH => L-proline + NADP(+)  (cytoplasm)
   Genes: RHTO_04419
   Note: Included by getModelFromHomology

28. aspartate transaminase, EC 2.6.1.1
   2-oxoglutarate + L-aspartate <=> L-glutamate + oxaloacetate  (peroxisome)
   Genes: RHTO_00425 or RHTO_01027
   Note: Included by getModelFromHomology

29. tyrosine transaminase, EC 2.6.1.1
   3-(4-hydroxyphenyl)pyruvate + L-glutamate => 2-oxoglutarate + L-tyrosine  (peroxisome)
   Genes: RHTO_00425 or RHTO_01027
   Note: Included by getModelFromHomology

30. L-erythro-4-hydroxyglutamate:2-oxoglutarate aminotransferase, EC 2.6.1.1
   2-oxoglutarate + erythro-4-hydroxy-L-glutamic acid => 4-hydroxy-2-oxoglutarate + L-glutamate  (peroxisome)
   Genes: RHTO_00425 or RHTO_01027
   Note: Included by getModelFromHomology

Subsystem: Arginine and proline metabolism